Dimethylallyl diphosphate biosynthesis in Polynucleobacter arcticus

Class: Isoprenoid biosynthesis. Proteins placed by automatic annotation (unreviewed entries).

Sub-pathway: dimethylallyl diphosphate from (2E)-4-hydroxy-3-methylbutenyl diphosphate
Step 1 of 1: 4-hydroxy-3-methylbut-2-enyl diphosphate reductase (EC 1.17.7.4). Genes: ispH (DN92_08945, A0A6M9PEF4)
  isopentenyl diphosphate + 2 oxidized [2Fe-2S]-[ferredoxin] + H2O = (2E)-4-hydroxy-3-methylbut-2-enyl diphosphate + 2 reduced [2Fe-2S]-[ferredoxin] + 2 H(+) [RHEA:24488]
  dimethylallyl diphosphate + 2 oxidized [2Fe-2S]-[ferredoxin] + H2O = (2E)-4-hydroxy-3-methylbut-2-enyl diphosphate + 2 reduced [2Fe-2S]-[ferredoxin] + 2 H(+) [RHEA:24825]
